A KEGG organism pathway
Organism: Paucimonas lemoignei (Prokaryotes > Bacteria > Betaproteobacteria > Paucimonas)
The steps and any description are KEGG's general ones. This genome's genes are matched to them by orthology.

[Reactions]
- Nitrite => Ammonia. Ammonia + 3 NAD+ + 2 H2O <=> Nitrite + 3 NADH + 3 H+ (R00787, EC 1.7.1.15). Catalysed by nitrite reductase (NADH) large subunit: nirB (NCTC10937_04408); nitrite reductase (NADH) small subunit: nirD (NCTC10937_04407).
- Ammonia => L-Glutamine. ATP + L-Glutamate + Ammonia <=> ADP + Orthophosphate + L-Glutamine (R00253, EC 6.3.1.2). Catalysed by glutamine synthetase: puuA_1 (NCTC10937_00460), puuA_2 (NCTC10937_00463), puuA_3 (NCTC10937_01745), glnT (NCTC10937_03448), puuA_4 (NCTC10937_03848), glnA (NCTC10937_04987).
- L-Glutamate <=> Ammonia. L-Glutamate + NAD+ + H2O <=> 2-Oxoglutarate + Ammonia + NADH + H+ (R00243, EC 1.4.1.2). Catalysed by glutamate dehydrogenase: gdhB (NCTC10937_01798).
- L-Glutamate <=> Ammonia. L-Glutamate + NADP+ + H2O <=> 2-Oxoglutarate + Ammonia + NADPH + H+ (R00248, EC 1.4.1.13). Catalysed by glutamate synthase (NADPH) large chain: gltB_1 (NCTC10937_00612); glutamate synthase (NADPH) small chain: gltD (NCTC10937_00613).
- L-Glutamine => L-Glutamate. 2 L-Glutamate + NADP+ <=> L-Glutamine + 2-Oxoglutarate + NADPH + H+ (R00114, EC 1.4.1.13). Catalysed by glutamate synthase (NADPH) large chain: gltB_1; glutamate synthase (NADPH) small chain: gltD.
- CO2 => HCO3-. HCO3- + H+ <=> CO2 + H2O (R10092, EC 4.2.1.1). Catalysed by carbonic anhydrase: cynT1 (NCTC10937_00066), can (NCTC10937_04460).
- 2-Nitropropane => Nitrite. Ethylnitronate + Oxygen + Reduced FMN <=> Acetaldehyde + Nitrite + FMN + H2O (R00025, EC 1.13.12.16). Catalysed by nitronate monooxygenase: NCTC10937_02726, NCTC10937_03128.

[Other genes on the map]
- narT (NCTC10937_04413): MFS transporter, NNP family, nitrate/nitrite transporter [K02575]

The pathway described above: Nitrogen metabolism - Paucimonas lemoignei
KEGG pathway plg00910
Class: Metabolism > Energy metabolism
